Non-phosphorylated Entner-Doudoroff pathway in Desulforapulum autotrophicum HRM2

Genome GCF_000020365.1 (Thermodesulfobacteriota); 9 of 11 orthologous groups present.

- Gdh, Glucose 1-dehydrogenase (COG1063; EC 1.1.1.47): HRM2_RS04250 (WP_012663219.1, 578 aa), HRM2_RS07080 (WP_015903318.1, 344 aa)
- Gld, Glucose 1-dehydrogenase (COG2303; EC 1.1.5.9): HRM2_RS19310 (WP_015905716.1, 446 aa), HRM2_RS19315 (WP_015905717.1, 92 aa)
- Gnl, Gluconolactonase (COG3386; EC 3.1.1.17): HRM2_RS04415 (WP_012663252.1, 353 aa)
- GntF, Gluconate kinase (COG1070; EC 2.7.1.12): HRM2_RS17085 (WP_015905288.1, 494 aa), HRM2_RS23590 (WP_015906529.1, 523 aa)
- Gad, Gluconate dehydratase (COG4948; EC 4.2.1.39): HRM2_RS05955 (WP_015903101.1, 354 aa), HRM2_RS11330 (WP_015904146.1, 440 aa)
- CutA, Glyceraldehyde dehydrogenase large chain (COG1529; EC 1.2.99.8): HRM2_RS03435 (WP_012663070.1, 905 aa), HRM2_RS18755 (WP_015905605.1, 769 aa), HRM2_RS19130 (WP_015905678.1, 918 aa)
- CutB, Glyceraldehyde dehydrogenase medium chain (COG1319; EC 1.2.99.8): HRM2_RS16775 (WP_015905234.1, 98 aa), HRM2_RS18745 (WP_015905603.1, 275 aa)
- CutC, Glyceraldehyde dehydrogenase small chain (COG2080; EC 1.2.99.8): HRM2_RS02425 (WP_012662853.1, 694 aa), HRM2_RS03435 (WP_012663070.1, 905 aa), HRM2_RS18750 (WP_015905604.1, 156 aa), HRM2_RS19130 (WP_015905678.1, 918 aa)
- GckA, Glycerate 2-kinase (COG2379; EC 2.7.1.165): HRM2_RS20040 (WP_015905854.1, 440 aa)
Not found in this genome: GntK (COG3265), GarK (COG1929)
